Organism: Opitutae bacterium ISCC 51, genome GCA_014529665.2 (Verrucomicrobiota); 9 of 9 orthologous groups of one pathway present.

- LpxA, Acyl-[acyl carrier protein]--UDP-N-acetylglucosamine O-acyltransferase (COG1043; EC 2.3.1.129): F7C95_01780 (QXD24660.1, 256 aa)
  a (3R)-hydroxyacyl-[ACP] + UDP-N-acetyl-alpha-D-glucosamine = a UDP-3-O-[(3R)-3-hydroxyacyl]-N-acetyl-alpha-D-glucosamine + holo-[ACP]
- LpxC, UDP-3-O-acyl-N-acetylglucosamine deacetylase (COG0774; EC 3.5.1.108): F7C95_01775 (QXD24659.1, 447 aa)
  a UDP-3-O-[(3R)-3-hydroxyacyl]-N-acetyl-alpha-D-glucosamine + H2O = a UDP-3-O-[(3R)-3-hydroxyacyl]-alpha-D-glucosamine + acetate
- LpxD, UDP-3-O-[3-hydroxymyristoyl] glucosamine N-acyltransferase (COG1044; EC 2.3.1.191): F7C95_17525 (QXD23700.1, 334 aa)
  a UDP-3-O-[(3R)-3-hydroxyacyl]-alpha-D-glucosamine + a (3R)-hydroxyacyl-[ACP] = a UDP-2-N,3-O-bis[(3R)-3-hydroxyacyl]-alpha-D-glucosamine + holo-[ACP] + H(+)
- LpxB, Lipid A disaccharide synthetase (COG0763; EC 2.4.1.182): F7C95_14020 (QXD23043.1, 390 aa)
  a lipid X + a UDP-2-N,3-O-bis[(3R)-3-hydroxyacyl]-alpha-D-glucosamine = a lipid A disaccharide + UDP + H(+)
- LpxK, Tetraacyldisaccharide-1-P 4'-kinase (Lipid A 4'-kinase) (COG1663; EC 2.7.1.130): F7C95_10355 (QXD22366.1, 409 aa)
  a lipid A disaccharide + ATP = a lipid IVA + ADP + H(+)
- KdsA, 3-deoxy-D-manno-octulosonic acid (KDO) 8-phosphate synthase (COG2877; EC 2.5.1.55): F7C95_19970 (QXD24152.1, 268 aa)
  D-arabinose 5-phosphate + phosphoenolpyruvate + H2O = 3-deoxy-alpha-D-manno-2-octulosonate-8-phosphate + phosphate
- KdsB, CMP-2-keto-3-deoxyoctulosonic acid synthetase (COG1212; EC 2.7.7.38): F7C95_18000 (QXD23786.1, 249 aa)
  3-deoxy-alpha-D-manno-oct-2-ulosonate + CTP = CMP-3-deoxy-beta-D-manno-octulosonate + diphosphate
- KdtA, 3-deoxy-D-manno-octulosonic-acid transferase (COG1519; EC 2.4.99.12;EC 2.4.99.13): F7C95_03280 (QXD24938.1, 431 aa)
  a lipid IVA + CMP-3-deoxy-beta-D-manno-octulosonate = an alpha-Kdo-(2->6)-lipid IVA + CMP + H(+); an alpha-Kdo-(2->6)-lipid IVA + CMP-3-deoxy-beta-D-manno-octulosonate = an alpha-Kdo-(2->4)-alpha-Kdo-(2->6)-lipid IVA + CMP + H(+)
- LpxP, Palmitoleoyl-ACP: Kdo2-lipid-IV acyltransferase (COG1560; EC 2.3.1.242): F7C95_08050 (QXD25825.1, 297 aa), F7C95_15840 (QXD23381.1, 658 aa), F7C95_18360 (QXD23853.1, 300 aa)
  (9Z)-hexadecenoyl-[ACP] + alpha-Kdo-(2->4)-alpha-Kdo-(2->6)-lipid IVA (E. coli) = (9Z)-hexadecenoyl-(Kdo)2-lipid IVA (E. coli) + holo-[ACP]

Pathway or system: Lipid A biosynthesis.
